# Lipid metabolism > lipid degradation > fatty acid degradation > alpha-oxidation

Organism: Carpinus fangiana
Source: MapMan bin assignment (PLAZA 5.0)

Lipid metabolism > lipid degradation > fatty acid degradation > alpha-oxidation > alpha dioxygenase (3):
Cfa019695, Cfa007457, Cfa007456

Identifier: 5.7.3.4
Parent bin: Lipid metabolism > lipid degradation > fatty acid degradation
Child terms with annotated genes: Lipid metabolism > lipid degradation > fatty acid degradation > alpha-oxidation > alpha dioxygenase (3)
